Target: Bmi1
Organism: Rattus norvegicus (translated from human by orthology)
Identifier: A6JM95

Regulation collected from pathway and interaction resources:
- Csnk2a1 (Casein kinase II subunit alpha) inhibits Bmi1 [HINT, PhosphoSite, SIGNOR, Sparser; PMID 21282530, 28270146, 34316702]
- Akt1 (RAC-alpha serine/threonine-protein kinase) activates Bmi1 [PhosphoSite, REACH, SIGNOR, Sparser, iPTMnet; PMID 22505453, 23092893]
- Ubap2l activates Bmi1 [InnateDB, SIGNOR; PMID 24457600, 25185265]
- A0A0G2K3W8 activates Bmi1 [SIGNOR; PMID 15897469]
- Akt3 activates Bmi1 [SIGNOR; PMID 22505453]
- Foxm1 activates Bmi1 [SPIKE; PMID 18408007]
- Pten inhibits Bmi1 [IntAct, Lit-BM-17, Wang; PMID 19903340]
- Signalling regulators without a cited paper, each inhibits Bmi1: A6HID9 [Wang]
- Signalling regulators without a cited paper, each activates Bmi1: Mapkapk3 [PhosphoPoint, Wang]; Max, Myc, Pbx1, Prkaca [Wang]
- Myc (Myc proto-oncogene protein) induces transcription of Bmi1 [ExTRI, NTNU.Curated, TRRUST, DoRothEA confidence D; PMID 17151361, 21856782, 23342141, 23601184]
- A0A8I6AMA1 induces transcription of Bmi1 [ExTRI, NTNU.Curated, TRRUST, DoRothEA confidence D; PMID 20190806, 21856782]
- A6HQV2 induces transcription of Bmi1 [ExTRI, NTNU.Curated; PMID 21685941]
- A6ILF7 induces transcription of Bmi1 [ExTRI, NTNU.Curated; PMID 23708658]
- A6JXQ3 induces transcription of Bmi1 [ExTRI, GEREDB, NTNU.Curated; PMID 17557835]
- Bmi1 induces transcription of Bmi1 [SIGNOR; PMID 23239878]
- D4A2J9 induces transcription of Bmi1 [IntAct; PMID 27505670]
- Egr1 induces transcription of Bmi1 [ExTRI, NTNU.Curated, PAZAR, DoRothEA confidence D; PMID 23483971]
- Foxm1 induces transcription of Bmi1 [ExTRI, GEREDB, NTNU.Curated, TFe, DoRothEA confidence A; PMID 18408007]
- Foxp3 regulates transcription of Bmi1 [HTRIdb; PMID 20554955]
- Sox9 (Transcription factor SOX-9) induces transcription of Bmi1 [Pavlidis2021; PMID 22246670]
- Twist1 induces transcription of Bmi1 [ExTRI, NTNU.Curated, TRRUST, DoRothEA confidence D; PMID 21876555]
- Zeb1 (Zinc finger E-box-binding homeobox 1) induces transcription of Bmi1 [ExTRI, NTNU.Curated; PMID 24371144]
- Transcription factors without a cited paper, each induces transcription of Bmi1: Max [KEGG-MEDICUS]
- Binding partners, no direction known: A0A8I5Y785 [HINT, IntAct; PMID 21282530, 33961781, 34316702]; A0A8I5ZMG5 [HINT, HPRD, InnateDB, IntAct, SPIKE; PMID 10825164, 17332741, 19636380, 20543829, 20601937, 21282530, 26496610, 33961781, 34316702, 24457600]; A6HL66 [HINT, InnateDB; PMID 33961781, 34316702, 24457600]; A6ISF6 [HINT, HPRD, InnateDB, IntAct, Lit-BM-17, SPIKE; PMID 25910212, 27827373, 33961781, 34316702, 9121482, 24457600, 25416956, 16751658, 19636380, 20601937, 22325352, 27705803, 16713569]; Bmi1 [HINT, HPRD; PMID 19956605, 26151332, 27827373, 34316702, 9858531]; Cbx4 [HINT, IntAct, SPIKE; PMID 12829790, 17332741, 22078878, 26496610, 33961781, 34316702]; Cbx7 [HINT, IntAct, SPIKE; PMID 17332741, 19636380, 20543829, 20601937, 21282530, 33961781]; Cep126 [HPRD, SPIKE; PMID 16169070, 17145710]; E2f6 [HPRD, SPIKE; PMID 11171983, 16189514]; Eed [HINT, InnateDB; PMID 23238014, 24457600]; Immt [HINT, HPRD, Lit-BM-17, SPIKE; PMID 34316702, 16169070, 24457600, 17145710]; Kat5 [HPRD, SPIKE; PMID 16169070, 17145710]; Kmt2a [HPRD, SPIKE; PMID 12829790]; Lrif1 [HPRD, SPIKE; PMID 16169070]; Mov10 [HINT, IntAct; PMID 20543829, 34316702]; Phc1 [HINT, HPRD, IntAct, Lit-BM-17; PMID 23523425, 33961781, 9009205, 9121482, 15563468, 19636380, 20601937, 22325352, 27647897, 27705803, 9199346]; Phc3 [HINT, InnateDB; PMID 33961781, 34316702, 24457600]; Ptn [HPRD, SPIKE; PMID 16169070, 16713569]; Ring1 [HINT, HPRD, HuRI, InnateDB, IntAct, Lit-BM-17, SPIKE; PMID 15386022, 16359901, 19451220, 20601937, 22897849, 33961781, 34133714, 34316702, 9858531, 9199346, 24457600, 25416956, 22493164, 32296183, 16751658, 19636380, 22325352, 27705803, 16189514]; Rybp [HINT, InnateDB, IntAct; PMID 33961781, 34316702, 24457600]; Ubc [HINT, SPIKE; PMID 19233177, 20601937]; Ube2d3 [HINT, Lit-BM-17; PMID 16714294, 21772249, 24614341, 26151332, 33589814]; Usp7 [HINT, IntAct; PMID 20601937, 20800574]; Zbtb16 [HINT, HPRD, SPIKE; PMID 12408802, 19451220, 16189514]